Organism: Gadus morhua. Proteins placed by automatic annotation (unreviewed entries).

Sub-pathway: UDP-alpha-D-xylose from UDP-alpha-D-glucuronate
Step 1 of 1: UDP-glucuronate decarboxylase (EC 4.1.1.35). Genes: UXS1 (A0A8C5A538)
  UDP-alpha-D-glucuronate + H(+) = UDP-alpha-D-xylose + CO2 [RHEA:23916]

Pathway: UDP-alpha-D-xylose biosynthesis (nucleotide-sugar biosynthesis) in Gadus morhua.
